One subsystem of AGORA2 Lactobacillus animalis ERR2221280, a genome-scale metabolic model of Lactobacillus animalis ERR2221280, version 2.01: 8 reactions and 4 genes.
Reactions are grouped by the subsystem they have in other AGORA2 strains.

- (S)-2-Acetolactate + Thiamine diphosphate <-> Hydroxy ethyl Thiamin diphosphate + Pyruvate in the cytoplasm. 2-Acetolactate pyruvate-lyase (carboxylating) (EC 2.2.1.6), encoded by ERR2221280.contigs.RAST.CDS.298.
- proton + Pyruvate + Thiamine diphosphate -> Carbon dioxide + Hydroxy ethyl Thiamin diphosphate in the cytoplasm. pyruvatethiamin diphosphate acetaldehydetransferase (EC 2.2.1.6), encoded by ERR2221280.contigs.RAST.CDS.298 or (ERR2221280.contigs.RAST.CDS.1795 and ERR2221280.contigs.RAST.CDS.1796).
- 2-Oxoglutarate + L-isoleucine <-> 3-methyl-2-oxopentanoate + L-glutamate in the cytoplasm. Isoleucine Transaminase (EC 2.6.1.42), encoded by ERR2221280.contigs.RAST.CDS.106.
- 3-methyl-2-oxopentanoate + Coenzyme A + Nicotinamide adenine dinucleotide -> 2-methylbutanoyl-CoA(4-) + Carbon dioxide + Nicotinamide adenine dinucleotide - reduced in the cytoplasm. 2-oxoisovalerate dehydrogenase (acylating; 3-methyl-2-oxopentanoate) (EC 1.2.1.25), no gene assigned.
- 2-Oxoglutarate + L-leucine <-> 4-methyl-2-oxopentanoate + L-glutamate in the cytoplasm. Leucine Transaminase (EC 2.6.1.42, 2.6.1.6, 2.6.1.67), encoded by ERR2221280.contigs.RAST.CDS.106.
- 4-methyl-2-oxopentanoate + Coenzyme A + Nicotinamide adenine dinucleotide <-> Carbon dioxide + Isovaleryl-CoA + Nicotinamide adenine dinucleotide - reduced in the cytoplasm. 2-oxoisovalerate dehydrogenase (acylating; 4-methyl-2-oxopentaoate) (EC 1.2.1.25), no gene assigned.
- 2-Oxoglutarate + L-valine <-> 3-methyl-2-oxobutanoate + L-glutamate in the cytoplasm. Valine Transaminase (EC 2.6.1.42, 2.6.1.6), encoded by ERR2221280.contigs.RAST.CDS.106.
- S-Acetyldihydrolipoamide + Thiamine diphosphate -> Hydroxy ethyl Thiamin diphosphate + lipoamide in the cytoplasm. Lipoamide synthase (EC 1.2.4.1), encoded by ERR2221280.contigs.RAST.CDS.1795 and ERR2221280.contigs.RAST.CDS.1796.

Subsystem: Valine, leucine, and isoleucine metabolism